5-phospho-alpha-D-ribose 1-diphosphate biosynthesis in Tepidicaulis marinus

Class: Metabolic intermediate biosynthesis. Proteins placed by automatic annotation (unreviewed entries).

Sub-pathway: 5-phospho-alpha-D-ribose 1-diphosphate from D-ribose 5-phosphate (route I)
Step 1 of 1: ribose-phosphate diphosphokinase (EC 2.7.6.1). Genes: prs (M2A_2451, A0A081BD34)
  D-ribose 5-phosphate + ATP = 5-phospho-alpha-D-ribose 1-diphosphate + AMP + H(+) [RHEA:15609]
